D-ribose degradation in Nocardia mexicana

Class: Carbohydrate metabolism. Proteins placed by automatic annotation (unreviewed entries).

Sub-pathway: D-ribose 5-phosphate from beta-D-ribopyranose
Step 2 of 2: ribokinase (EC 2.7.1.15). Genes: rbsK (DFR68_102401, A0A370HC48)
  D-ribose + ATP = D-ribose 5-phosphate + ADP + H(+) [RHEA:13697]
